Pathway: Glyoxylate and dicarboxylate metabolism - Thermococcus argininiproducens
KEGG pathway thei00630
Organism: Thermococcus argininiproducens (Prokaryotes > Archaea > Methanobacteriota > Thermococcus)
Projected from a reference pathway through KEGG orthologs, so not all of it need apply to this organism.
Class: Metabolism > Carbohydrate metabolism

Propanoyl-CoA metabolism, propanoyl-CoA => succinyl-CoA (module M00741, partly present):
1. Propanoyl-CoA => (S)-Methylmalonyl-CoA. Reaction R01859. No gene is listed for this step.
2. (S)-Methylmalonyl-CoA => (R)-Methylmalonyl-CoA. (R)-Methylmalonyl-CoA <=> (S)-Methylmalonyl-CoA (R02765, EC 5.1.99.1). Catalysed by methylmalonyl-CoA/ethylmalonyl-CoA epimerase: mce (K1720_10095).
3. (R)-Methylmalonyl-CoA <=> Succinyl-CoA (R00833, EC 5.4.99.2). Catalysed by methylmalonyl-CoA mutase, N-terminal domain: K1720_07185; methylmalonyl-CoA mutase, C-terminal domain: K1720_10105.

Further reactions:
- Acetyl-CoA => Acetoacetyl-CoA. 2 Acetyl-CoA <=> CoA + Acetoacetyl-CoA (R00238, EC 2.3.1.9). Catalysed by acetyl-CoA C-acetyltransferase: K1720_07140.
- (2S)-Ethylmalonyl-CoA <=> (2R)-Ethylmalonyl-CoA (R09979, EC 5.1.99.1). Catalysed by methylmalonyl-CoA/ethylmalonyl-CoA epimerase: mce.
- D-Ribulose 1,5-bisphosphate => 2-Phosphoglycolate + 3-Phospho-D-glycerate. D-Ribulose 1,5-bisphosphate + Oxygen <=> 3-Phospho-D-glycerate + 2-Phosphoglycolate (R03140, EC 4.1.1.39). Catalysed by ribulose-bisphosphate carboxylase large chain: rbcL (K1720_00545).
- 2-Phosphoglycolate => Glycolate. 2-Phosphoglycolate + H2O <=> Glycolate + Orthophosphate (R01334, EC 3.1.3.18). Catalysed by phosphoglycolate phosphatase: K1720_05305; phosphoglycolate phosphatase: K1720_03180.
- Glyoxylate + L-Glutamate => 2-Oxoglutarate + Glycine. Glycine + 2-Oxoglutarate <=> Glyoxylate + L-Glutamate (R00372, EC 2.6.1.-). Catalysed by 2-aminoadipate transaminase: K1720_05875, K1720_09505; glyoxylate aminotransferase: K1720_10370.
- Glyoxylate => Glycine. L-Alanine + Glyoxylate <=> Pyruvate + Glycine (R00369, EC 2.6.1.-). Catalysed by 2-aminoadipate transaminase: K1720_05875, K1720_09505; glyoxylate aminotransferase: K1720_10370.
- Glycine => L-Serine. 5,10-Methylenetetrahydrofolate + Glycine + H2O <=> Tetrahydrofolate + L-Serine (R00945, EC 2.1.2.1). Catalysed by glycine hydroxymethyltransferase: K1720_06240.
- Hydroxypyruvate => D-Glycerate. D-Glycerate + NAD+ <=> Hydroxypyruvate + NADH + H+ (R01388, EC 1.1.1.26). Catalysed by glyoxylate reductase: K1720_08200, K1720_09510.
- Glycine => Ammonia. Glycine + Tetrahydrofolate + NAD+ <=> 5,10-Methylenetetrahydrofolate + Ammonia + CO2 + NADH + H+ (R01221, EC 1.4.1.27). Catalysed by glycine cleavage system P protein (glycine dehydrogenase) subunit 1: gcvPA (K1720_07845); glycine cleavage system P protein (glycine dehydrogenase) subunit 2: gcvPB (K1720_07840); glycine cleavage system T protein (aminomethyltransferase): gcvT (K1720_06450); glycine cleavage system H protein: gcvH (K1720_04395).
- (S)-Malate <=> Oxaloacetate. (S)-Malate + NAD+ <=> Oxaloacetate + NADH + H+ (R00342, EC 1.1.1.37). Catalysed by malate dehydrogenase: K1720_00795.
- Glycolate <=> Glyoxylate. Glycolate + NAD+ <=> Glyoxylate + NADH + H+ (R00717, EC 1.1.1.26). Catalysed by glyoxylate reductase: K1720_08200, K1720_09510.
- L-Glutamate => L-Glutamine. ATP + L-Glutamate + Ammonia <=> ADP + Orthophosphate + L-Glutamine (R00253, EC 6.3.1.2). Catalysed by glutamine synthetase: glnA (K1720_01615).
- D-Glycerate => 2-Phospho-D-glycerate. D-Glycerate + ATP <=> 2-Phospho-D-glycerate + ADP (R08572, EC 2.7.1.165). Catalysed by glycerate 2-kinase: K1720_00650.

Modules complete in this genome:
- Pentose bisphosphate pathway (nucleoside degradation), archaea, nucleoside/NMP => 3-PGA/glycerone phosphate (M00968)
